GMP biosynthesis in Dellaglioa algida DSM 15638

Class: Purine metabolism. Proteins placed by automatic annotation (unreviewed entries).

Sub-pathway: GMP from XMP (L-Gln route)
Step 1 of 1: GMP synthase (glutamine-hydrolyzing) (EC 6.3.5.2). Genes: guaA (FC66_GL001254, A0A0R1HGP9)
  XMP + L-glutamine + ATP + H2O = GMP + L-glutamate + AMP + diphosphate + 2 H(+) [RHEA:11680]
